Organism: Planktothrix agardhii NIVA-CYA 126/8. Proteins placed by automatic annotation (unreviewed entries).

Sub-pathway: D-ribose 5-phosphate from D-ribulose 5-phosphate (non-oxidative stage)
Step 1 of 1: ribose-5-phosphate isomerase (EC 5.3.1.6). Genes: rpiA (A19Y_2215, A0A073CSZ4)
  aldehydo-D-ribose 5-phosphate = D-ribulose 5-phosphate [RHEA:14657]

Sub-pathway: D-glyceraldehyde 3-phosphate and beta-D-fructose 6-phosphate from D-ribose 5-phosphate and D-xylulose 5-phosphate (non-oxidative stage)
Step 2 of 3: transaldolase (EC 2.2.1.2). Genes: tal (A19Y_1745, A0A073CGD4)
  D-sedoheptulose 7-phosphate + D-glyceraldehyde 3-phosphate = D-erythrose 4-phosphate + beta-D-fructose 6-phosphate [RHEA:17053]

Sub-pathway: D-ribulose 5-phosphate from D-glucose 6-phosphate (oxidative stage)
Step 1 of 3: glucose-6-phosphate dehydrogenase (NADP(+)) (EC 1.1.1.49); glucose-6-phosphate dehydrogenase [NAD(P)(+)] (EC 1.1.1.363). Genes: zwf (A19Y_1509, A0A073CR82)
  D-glucose 6-phosphate + NADP(+) = 6-phospho-D-glucono-1,5-lactone + NADPH + H(+) [RHEA:15841]
Step 2 of 3: 6-phosphogluconolactonase (EC 3.1.1.31). Genes: pgl (A19Y_2880, A0A073CHF0)
  6-phospho-D-glucono-1,5-lactone + H2O = 6-phospho-D-gluconate + H(+) [RHEA:12556]
Step 3 of 3: phosphogluconate dehydrogenase (NADP(+)-dependent, decarboxylating) (EC 1.1.1.44). Genes: gnd (A19Y_3369, A0A073CVX7)
  6-phospho-D-gluconate + NADP(+) = D-ribulose 5-phosphate + CO2 + NADPH [RHEA:10116]

Pathway: pentose phosphate pathway (carbohydrate degradation) in Planktothrix agardhii NIVA-CYA 126/8.
